# Co-factor and vitamine metabolism > pantothenate > branched-chain amino acid aminotransferase;secondary metabolism > sulfur-containing > glucosinolates > synthesis > aliphatic > branched-chain amino acid aminotransferase  (BCAT/MAAT);amino acid metabolism

Organism: Chlamydomonas reinhardtii
Source: MapMan bin assignment (MapMan 3, JGI v5.5)

Co-factor and vitamine metabolism > pantothenate > branched-chain amino acid aminotransferase;secondary metabolism > sulfur-containing > glucosinolates > synthesis > aliphatic > branched-chain amino acid aminotransferase  (BCAT/MAAT);amino acid metabolism > synthesis (1):
CHLRE_02g081400v5

Parent bin: Co-factor and vitamine metabolism > pantothenate > branched-chain amino acid aminotransferase;secondary metabolism > sulfur-containing > glucosinolates > synthesis > aliphatic
Child terms with annotated genes: Co-factor and vitamine metabolism > pantothenate > branched-chain amino acid aminotransferase;secondary metabolism > sulfur-containing > glucosinolates > synthesis > aliphatic > branched-chain amino acid aminotransferase  (BCAT/MAAT);amino acid metabolism > synthesis (1)
